Organism: Elsinoe ampelina. Proteins placed by automatic annotation (unreviewed entries).

Other members. Genes: BDZ85DRAFT_269651 (A0A6A6FZZ3)

Pathway: iron-sulfur cluster biosynthesis (cofactor biosynthesis) in Elsinoe ampelina.
